# RNA processing > RNA 3'-end processing > mRNA polyadenylation > Cleavage Factor II (CF-IIm) complex > component Pcf11

Organism: Marchantia polymorpha
Source: MapMan bin assignment (PLAZA 5.0)

Genes assigned to this bin (1):
- Mapoly0131s0010

Identifier: 16.3.1.5.2
Parent bin: RNA processing > RNA 3'-end processing > mRNA polyadenylation > Cleavage Factor II (CF-IIm) complex
